MapMan bin: Protein modification > phosphorylation > CMGC kinase superfamily > CLK/LAMMER kinase
Species: Ostreococcus lucimarinus
Database: MapMan bin assignment (Mercator4 X4, Ensembl Plants 39)
Identifier: 18.8.3.2
Parent bin: Protein modification > phosphorylation > CMGC kinase superfamily

Genes assigned to this bin (1):
- OSTLU_50484 (predicted protein)
